D-glycero-D-manno-heptose 7-phosphate biosynthesis in Pseudomonas nicosulfuronedens

Class: Carbohydrate biosynthesis. Proteins placed by automatic annotation (unreviewed entries).

Sub-pathway: D-glycero-alpha-D-manno-heptose 7-phosphate and D-glycero-beta-D-manno-heptose 7-phosphate from sedoheptulose 7-phosphate
Step 1 of 1: D-sedoheptulose-7-phosphate isomerase (EC 5.3.1.28). Genes: gmhA (FAS41_08820, A0A5R9RAK6)
  2 D-sedoheptulose 7-phosphate = D-glycero-alpha-D-manno-heptose 7-phosphate + D-glycero-beta-D-manno-heptose 7-phosphate [RHEA:27489]
